Organism: Rubellimicrobium rubrum. Proteins placed by automatic annotation (unreviewed entries).

Sub-pathway: (S)-malate from isocitrate
Step 2 of 2: malate synthase (EC 2.3.3.9). Genes: glcB (FHG66_01135, A0A5C4N2J5)
  glyoxylate + acetyl-CoA + H2O = (S)-malate + CoA + H(+) [RHEA:18181]

Pathway: glyoxylate cycle (carbohydrate metabolism) in Rubellimicrobium rubrum.
